1,6-anhydro-N-acetylmuramate degradation in Flavobacterium succinicans

Class: Amino-sugar metabolism. Proteins placed by automatic annotation (unreviewed entries).

Member: anhydro-N-acetylmuramic acid kinase (EC 2.7.1.170). Genes: anmK (FLB_15620, A0A199XQ52), anmK (SAMN05444143_102251, A0A1I4TS00)
  1,6-anhydro-N-acetyl-beta-muramate + ATP + H2O = N-acetyl-D-muramate 6-phosphate + ADP + H(+) [RHEA:24952]
